Reactions with no subsystem in Paenisporosarcina quisquiliarum SK 55
Subsystem of EMBL GEMs Paenisporosarcina quisquiliarum SK 55, a genome-scale metabolic model of Paenisporosarcina quisquiliarum SK 55. It holds 23 reactions and 16 genes.

reaction | equation | compartment | EC | gene rule | PMID
CYSTAi: Cysteine transaminase irreversible | L-Glutamate + Mercaptopyruvate => 2-Oxoglutarate + L-Cysteine | cytosol | 2.6.1.3 | - | -
SCYSSL_1: SCYSSL | 2 Reduced glutathione + S-Sulfo-L-cysteine <=> L-Cysteine + Oxidized glutathione + H+ + Sulfite | cytosol | - | - | -
SHSL1_1: O succinylhomoserine lyase  L cysteine | L-Cysteine + O-Succinyl-L-homoserine => H+ + Succinate + L Cystathionine | cytosol | - | WP_090564692.1 | -
CYSTGL_1: Cystathionine g lyase | H2O + L Cystathionine => 2-Oxobutanoate + L-Cysteine + Ammonium | cytosol | - | WP_090566678.1 | -
Growth: Biomass reaction | 0.000215957 10-Formyltetrahydrofolate + 0.497466 L-Alanine + 0.000215957 S-Adenosyl-L-methionine + 0.286451 L-Arginine + 0.233442 L-Asparagine + 0.233442 L-Aspartate + 52.4155 ATP + 0.00504062 Calcium + 0.00504062 Chloride + 0.000557809 CoA + 9.68419e-05 Co2+ + 0.129292 CTP + 0.000686609 Cu2+ + 0.0886878 L-Cysteine + 0.0253397 DATP + 0.0261638 DCTP + 0.0261638 DGTP + 0.0253397 DTTP + 0.000215957 FAD + 0.00650293 Fe2+ + 0.00756142 Fe3+ + 0.254849 L-Glutamine + 0.254849 L-Glutamate + 0.59329 Glycine + 0.208303 GTP + 47.0666 H2O + 0.0917461 L-Histidine + 0.281354 L-Isoleucine + 0.189029 Potassium + 0.436303 L-Leucine + 0.332324 L-Lysine + 0.148832 L-Methionine + 0.00840103 Magnesium + 0.000215957 5,10-Methylenetetrahydrofolate + 0.000669178 Mn2+ + 9.68419e-05 Menaquinol 8 + 0.00177318 NAD+ + 0.000432883 NADP+ + 0.179414 L-Phenylalanine + 0.214074 L-Proline + 0.000215957 Pyridoxal 5'-phosphate + 0.000215957 Riboflavin + 0.208977 L-Serine + 0.004201 Sulfate + 0.000215957 5,6,7,8-Tetrahydrofolate + 0.000215957 Thiamine diphosphate + 0.245675 L-Threonine + 0.0550478 L-Tryptophan + 0.133541 L-Tyrosine + 0.0968419 Undecaprenyl-diphospho-N-acetylmuramoyl-(N-acetylglucosamine)-L-ala-D-glu-meso-2,6-diaminopimeloyl-D-ala-D-ala + 0.139553 UTP + 0.409798 L-Valine + 0.000330231 Zinc => 52.2462 ADP + 52.2462 H+ + 52.242 Phosphate + 0.749462 Diphosphate | cytosol | - | - | -
CYSTL_1: Cystathionine b lyase | H2O + L Cystathionine => L-Homocysteine + Ammonium + Pyruvate | cytosol | - | WP_090564694.1 | -
CYSTS_2: Cystathionine b synthase | L-Homocysteine + L-Serine => H2O + L Cystathionine | cytosol | - | WP_090566675.1 | -
ECOAH5_2: 3 hydroxyacyl CoA dehydratase  3 hydroxydodecanoyl CoA | (S)-3-Hydroxydodecanoyl-CoA <=> H2O + Trans Dodec 2 enoyl CoA | cytosol | - | WP_090564133.1 or WP_090566695.1 | -
FLDO: NAD(P)H-flavin oxidoreductase | Reduced FMN + NADP+ => FMN + H+ + NADPH | cytosol | 1.5.1.39 | WP_090564616.1 or WP_090568875.1 | -
GTHPe_1: Glutathione peroxidase | Oxidized glutathione + 2 H2O <=> 2 Reduced glutathione + Hydrogen peroxide | extracellular space | - | WP_090565923.1 | -
HACD1_2: 3 hydroxyacyl CoA dehydrogenase  acetoacetyl CoA | Acetoacetyl-CoA + H+ + NADH <=> NAD+ + S 3 Hydroxybutyryl CoA | cytosol | - | WP_090565681.1 or WP_090567026.1 | -
ECOAH1_2: 3 hydroxyacyl CoA dehydratase  3 hydroxybutanoyl CoA | S 3 Hydroxybutyryl CoA <=> Crotonoyl-CoA + H2O | cytosol | - | WP_090564133.1 or WP_090566695.1 | -
ICH: IMP cyclohydrolase | 5-Formamido-1-(5-phospho-D-ribosyl)imidazole-4-carboxamide => H2O + IMP | cytosol | 3.5.4.10 | WP_090568000.1 | -
KAT2: 3-ketoacyl-CoA thiolase | 3-Oxohexanoyl-CoA + CoA => Acetyl-CoA + Butanoyl-CoA | cytosol | 2.3.1.9 | WP_090564700.1 | -
HMGCOASi: Hydroxymethylglutaryl CoA synthase (ir) | Acetoacetyl-CoA + Acetyl-CoA + H2O => CoA + H+ + Hydroxymethylglutaryl CoA | cytosol | 2.3.3.10 | - | -
KAT3: 3-ketoacyl-CoA thiolase | 3-Oxooctanoyl-CoA + CoA => Acetyl-CoA + Hexanoyl-CoA (n-C6:0CoA) | cytosol | 2.3.1.9 | WP_090564700.1 | -
KAT4: 3-ketoacyl-CoA thiolase | 3-Oxodecanoyl-CoA + CoA => Acetyl-CoA + Octanoyl-CoA (n-C8:0CoA) | cytosol | 2.3.1.9 | WP_090564700.1 | -
KAT5: 3-ketoacyl-CoA thiolase | 3-Oxododecanoyl-CoA + CoA => Acetyl-CoA + Decanoyl-CoA (n-C10:0CoA) | cytosol | 2.3.1.9 | WP_090564700.1 | -
KAT6: 3-ketoacyl-CoA thiolase | 3-Oxotetradecanoyl-CoA + CoA => Acetyl-CoA + Dodecanoyl-CoA (n-C12:0CoA) | cytosol | 2.3.1.9 | WP_090564700.1 | -
KAT7: 3-ketoacyl-CoA thiolase | 3-Oxohexadecanoyl-CoA + CoA => Acetyl-CoA + Tetradecanoyl-CoA (n-C14:0CoA) | cytosol | 2.3.1.9 | WP_090564700.1 | -
NCTPPRT: Nicotinate phosphoribosyltransferase | Nicotinate D-ribonucleotide + Diphosphate <=> H+ + Nicotinate + 5-Phospho-alpha-D-ribose 1-diphosphate | cytosol | - | WP_090569821.1 | -
PGK_1: Phosphoglycerate kinase | 3-Phospho-D-glyceroyl phosphate + ADP <=> 3-Phospho-D-glycerate + ATP | cytosol | - | WP_090566799.1 | -
PGM_1: Phosphoglycerate mutase | 3-Phospho-D-glycerate <=> D-Glycerate 2-phosphate | cytosol | 5.4.2.12 | WP_090566804.1 | -

Genes: WP_090566678.1, WP_090564694.1, WP_090566675.1, WP_090564133.1, WP_090566695.1, WP_090564616.1, WP_090568875.1, WP_090565923.1, WP_090565681.1, WP_090567026.1, WP_090568000.1, WP_090564700.1, WP_090569821.1, WP_090566799.1, WP_090566804.1, WP_090564692.1